# Protein translocation > chloroplast > thylakoid membrane Sec1 translocation system > component SecY1

Organism: Lolium perenne
Source: MapMan bin assignment (PLAZA 5.0)

Genes assigned to this bin (1):
- V3.Lp_chr7_0.1G6414

Identifier: 23.1.5.2
Parent bin: Protein translocation > chloroplast > thylakoid membrane Sec1 translocation system
